TRNA-queuosine biosynthesis in Tahibacter aquaticus

Class: tRNA modification. Proteins placed by automatic annotation (unreviewed entries).

Member: preQ1 synthase (EC 1.7.1.13). Genes: queF (DFR29_102416, A0A4R6Z7P4)
  7-aminomethyl-7-carbaguanine + 2 NADP(+) = 7-cyano-7-carbaguanine + 2 NADPH + 3 H(+) [RHEA:13409]
Member: tRNA-guanosine(34) preQ1 transglycosylase (EC 2.4.2.29). Genes: tgt (DFR29_106220, A0A4R6YZ10)
  7-aminomethyl-7-carbaguanine + guanosine(34) in tRNA = 7-aminomethyl-7-carbaguanosine(34) in tRNA + guanine [RHEA:24104]
Member: S-adenosylmethionine:tRNA ribosyltransferase-isomerase (EC 2.4.99.17). Genes: queA (DFR29_106219, A0A4R6YYL4)
  7-aminomethyl-7-carbaguanosine(34) in tRNA + S-adenosyl-L-methionine = epoxyqueuosine(34) in tRNA + adenine + L-methionine + 2 H(+) [RHEA:32155]
Member: epoxyqueuosine reductase (EC 1.17.99.6). Genes: queG (DFR29_107311, A0A4R6YX55)
  epoxyqueuosine(34) in tRNA + AH2 = queuosine(34) in tRNA + A + H2O [RHEA:32159]
